Pathway: Bacterial chemotaxis - Spirochaeta africana
KEGG pathway sfc02030
Organism: Spirochaeta africana (Prokaryotes > Bacteria > Spirochaetota > Spirochaeta)
Derived from the reference map by orthology, which does not show that the pathway is active here.
Class: Cellular Processes > Cell motility

Interactions and regulation (reference wiring, genes placed by orthology):
  Key: -> activation, -| inhibition, => induced expression, =| repressed expression, --- binding, -+- dissociation, ..> indirect effect, -/- lost interaction, ... state change.
  Spiaf_1869 [cheA] group (Spiaf_1869 [cheA], Spiaf_2075 [cheA], Spiaf_2374 [cheA], Spiaf_1671 [cheA], Spiaf_0148 [cheA], Spiaf_1857 [cheA]) -> Spiaf_1866 [cheY] group (Spiaf_1866 [cheY], Spiaf_0607 [cheY], Spiaf_2376 [cheY], Spiaf_2425 [cheY], Spiaf_1855 [cheY], Spiaf_2305 [cheY], Spiaf_1668 [cheY], Spiaf_1056 [cheY], Spiaf_1160 [cheY]); Spiaf_1867 [cheB]/Spiaf_2678 [cheB]/Spiaf_0215 [cheBR] (phosphorylation)
  Spiaf_1867 [cheB]/Spiaf_2678 [cheB]/Spiaf_0215 [cheBR] -> Spiaf_0140 [mcp] group (Spiaf_0140 [mcp], Spiaf_0146 [mcp], Spiaf_0157 [mcp], Spiaf_1044 [mcp], Spiaf_1087 [mcp], Spiaf_0277 [mcp], Spiaf_2042 [mcp], Spiaf_2060 [mcp], Spiaf_2168 [mcp], Spiaf_0417 [mcp], Spiaf_2280 [mcp], Spiaf_2378 [mcp], Spiaf_2433 [mcp], Spiaf_2434 [mcp], Spiaf_0727 [mcp], Spiaf_2485 [mcp], Spiaf_0823 [mcp], Spiaf_2579 [mcp], Spiaf_2633 [mcp]) (demethylation, inhibition)
  Spiaf_0140 [mcp] group -> the complex of Spiaf_1670 [cheW]/Spiaf_2133 [cheW]/Spiaf_2812 [cheW] + Spiaf_1869 [cheA] group
  Spiaf_1866 [cheY] group ..> the complex of Spiaf_2091 [fliN] + Spiaf_2092 [fliM] + Spiaf_0601 [fliG]/Spiaf_2104 [fliG]
  the complex of Spiaf_2091 [fliN] + Spiaf_2092 [fliM] + Spiaf_0601 [fliG]/Spiaf_2104 [fliG] ..> the complex of Spiaf_2095 [motA] + Spiaf_2094 [motB]
  Spiaf_2022 [cheD] -> Spiaf_0140 [mcp] group
  Spiaf_1868 [cheR]/Spiaf_2677 [cheR]/Spiaf_0215 [cheBR] -> Spiaf_0140 [mcp] group (methylation, inhibition)
  Spiaf_0608 [cheX] group (Spiaf_0608 [cheX], Spiaf_0941 [cheX], Spiaf_1856 [cheX], Spiaf_1669 [cheX]) -| Spiaf_1866 [cheY] group (dephosphorylation)
  Spiaf_2091 [fliN] -| Spiaf_1866 [cheY] group (dephosphorylation)

Genes:
  Spiaf_0140: methyl-accepting chemotaxis protein [K03406]
  Spiaf_0146: methyl-accepting chemotaxis protein [K03406]
  Spiaf_0157: methyl-accepting chemotaxis protein [K03406]
  Spiaf_1044: methyl-accepting chemotaxis protein [K03406]
  Spiaf_1087: methyl-accepting chemotaxis protein [K03406]
  Spiaf_0277: methyl-accepting chemotaxis protein [K03406]
  Spiaf_2042: methyl-accepting chemotaxis protein [K03406]
  Spiaf_2060: methyl-accepting chemotaxis protein [K03406]
  Spiaf_2168: methyl-accepting chemotaxis protein [K03406]
  Spiaf_0417: methyl-accepting chemotaxis protein [K03406]
  Spiaf_2280: methyl-accepting chemotaxis protein [K03406]
  Spiaf_2378: methyl-accepting chemotaxis protein [K03406]
  Spiaf_2433: methyl-accepting chemotaxis protein [K03406]
  Spiaf_2434: methyl-accepting chemotaxis protein [K03406]
  Spiaf_0727: methyl-accepting chemotaxis protein [K03406]
  Spiaf_2485: methyl-accepting chemotaxis protein [K03406]
  Spiaf_0823: methyl-accepting chemotaxis protein [K03406]
  Spiaf_2579: methyl-accepting chemotaxis protein [K03406]
  Spiaf_2633: methyl-accepting chemotaxis protein [K03406]
  Spiaf_1869: chemotaxis protein histidine kinase-like protein [K03407; EC 2.7.13.3]
  Spiaf_2075: chemotaxis protein histidine kinase-like protein [K03407; EC 2.7.13.3]
  Spiaf_2374: chemotaxis protein histidine kinase-like protein [K03407; EC 2.7.13.3]
  Spiaf_1671: chemotaxis protein histidine kinase-like protein [K03407; EC 2.7.13.3]
  Spiaf_0148: chemotaxis protein histidine kinase-like protein [K03407; EC 2.7.13.3]
  Spiaf_1857: chemotaxis protein histidine kinase-like protein [K03407; EC 2.7.13.3]
  Spiaf_1670: chemotaxis signal transduction protein [K03408]
  Spiaf_2133: chemotaxis signal transduction protein [K03408]
  Spiaf_2812: chemotaxis signal transduction protein [K03408]
  Spiaf_1866: response regulator with CheY-like receiver, AAA-type ATPase, and DNA-binding domains [K03413]
  Spiaf_0607: response regulator containing CheY-like receiver domain and AraC-type DNA-binding domain [K03413]
  Spiaf_2376: response regulator with CheY-like receiver domain and winged-helix DNA-binding domain [K03413]
  Spiaf_2425: response regulator containing a CheY-like receiver domain and a GGDEF domain [K03413]
  Spiaf_1855: response regulator containing a CheY-like receiver domain and a GGDEF domain [K03413]
  Spiaf_2305: response regulator with CheY-like receiver, AAA-type ATPase, and DNA-binding domains [K03413]
  Spiaf_1668: response regulator containing CheY-like receiver domain and AraC-type DNA-binding domain [K03413]
  Spiaf_1056: response regulator containing CheY-like receiver domain and AraC-type DNA-binding domain [K03413]
  Spiaf_1160: response regulator containing CheY-like receiver domain and AraC-type DNA-binding domain [K03413]
  Spiaf_0608: hypothetical protein [K03409]
  Spiaf_0941: putative inhibitor of MCP methylation, CheC [K03409]
  Spiaf_1856: putative inhibitor of MCP methylation, CheC [K03409]
  Spiaf_1669: putative inhibitor of MCP methylation, CheC [K03409]
  Spiaf_1867: chemotaxis response regulator containing a CheY-like receiver domain and a methylesterase domain [K03412; EC 3.1.1.61, 3.5.1.44]
  Spiaf_2678: chemotaxis response regulator containing a CheY-like receiver domain and a methylesterase domain [K03412; EC 3.1.1.61, 3.5.1.44]
  Spiaf_0215: PAS domain S-box [K13924; EC 2.1.1.80, 3.1.1.61]
  Spiaf_2022: chemotaxis protein [K03411; EC 3.5.1.44]
  Spiaf_1868: methylase of chemotaxis methyl-accepting protein [K00575; EC 2.1.1.80]
  Spiaf_2677: methylase of chemotaxis methyl-accepting protein [K00575; EC 2.1.1.80]
  Spiaf_0601: flagellar motor switch protein [K02410]
  Spiaf_2104: flagellar motor switch protein FliG [K02410]
  Spiaf_2092: flagellar motor switch protein FliM [K02416]
  Spiaf_2091: flagellar motor switch protein FliN [K02417]
  Spiaf_2095: flagellar motor component [K02556]
  Spiaf_2094: flagellar motor protein [K02557]
